Axon guidance

Organism: Bos taurus
Source: Reactome R-BTA-422475; GO: axon guidance (GO:0007411)

Inferred computationally, by protein orthology, from the curated human pathway; names of forms and residue numbers follow that pathway's proteins.

PMID: 31000796, 29226467, 31467195, 21326323, 23103869

Part of: Nervous system development
Sub-pathways:
- NCAM signaling for neurite out-growth
- L1CAM interactions
- Netrin-1 signaling
- Signaling by ROBO receptors
- Reelin signalling pathway
- Semaphorin interactions
- RET signaling
- EPH-Ephrin signaling

Genes (sub-pathways included) (195): A0A3Q1LMZ3, A0A3Q1M988, A0A3Q1MAA1, A0A3Q1MSP7, A0A3Q1N8R0, ABL1, ACTB, ACTG1, ACTR2, ACTR3, AP2A1, AP2A2, AP2B1, AP2M1, AP2S1, APH1A, APH1B, ARHGAP35, ARHGEF11, ARHGEF12, ARHGEF28, ARHGEF7, ARPC1A, ARPC1B, ARPC2, ARPC3, ARPC4, ARPC5, ARTN, CD72, CDC42, CDK5, CDK5R1, CLTA, CLTC, CREB1, CRMP1, DAB1, DAG1, DCC, DNM1, DNM3, DOCK1, DOK1, DOK2, DOK4, DOK5, DOK6, DPYSL2, DPYSL3, DPYSL4, DPYSL5, DSCAM, E1BCL0, EFNA1, EFNA2, EFNA3, EFNA4, EFNA5, EFNB1, EFNB2, EFNB3, EPHA1, EPHA10, EPHA2, EPHA3, EPHA4, EPHA5, EPHA7, EPHB1, EPHB2, EPHB3, EPHB4, EPHB6, ERBB2, EZR, F1MSF0, F1MWH8, F1MYC9, F1MYF9, F6QH17, FES, FRS2, FYN, G3MXH2, GAB1, GAB2, GAP43, GDNF, GFRA1, GFRA2, GFRA3, GFRA4, GIT1, GPC1, GRB10, GRB2, GRB7, GSK3B, HSP90AA1, HSP90AB1, IRS2, ITSN1, KRAS, LIMK1, LYN, LYPLA2, MAP2K1, MAPK1, MAPK3, MAPK7, MET, MMP2, MMP9, MYL12A, MYO9B, NCK1, NCK2, NCSTN, NGEF, NRAS, NRP1, NRTN, NTN4, PAK1, PAK2, PAK3, PDLIM7, PIK3CA, PIK3CB, PIK3CD, PIK3R1, PIK3R2, PIK3R3, PIP5K1C, PLXNA1, PLXNA2, PLXNA3, PLXNA4, PLXNB1, PLXNB3, PLXND1, PRKACA, PRKCQ, PSEN1, PSEN2, PSENEN, PTPN11, PTPRA, PTPRC, RAP1GAP, RASA1, RELN, RET, RHOA, RHOC, RND1, ROBO1, ROCK1, ROCK2, RPS27A, RPS6KA5, RRAS, SDC2, SEMA3A, SEMA3E, SEMA4A, SEMA4D, SEMA5A, SEMA7A, SH3GL2, SH3KBP1, SHANK3, SHC1, SHC3, SLIT2, SLIT3, SOS1, SPTA1, SPTAN1, SPTB, SPTBN2, SPTBN4, SRC, TLN1, TRIO, UBA52, UBB, UBC, UNC5A, USP33, VAV2, VAV3, WASL, YES1